# Amino acid metabolism > biosynthesis > aspartate family > aspartate-derived amino acids > methionine

Organism: Secale cereale
Source: MapMan bin assignment (PLAZA 5.0)

Amino acid metabolism > biosynthesis > aspartate family > aspartate-derived amino acids > methionine > transsulfuration pathway (6):
GWHGASIY002661 GWHGASIY005968 GWHGASIY005969 GWHGASIY019936 GWHGASIY043252 GWHGASIY043602

Amino acid metabolism > biosynthesis > aspartate family > aspartate-derived amino acids > methionine > L-homocysteine S-methyltransferase activities (3):
GWHGASIY018101, GWHGASIY021739, GWHGASIY024159

Amino acid metabolism > biosynthesis > aspartate family > aspartate-derived amino acids > methionine > S-methylmethionine cycle (15):
GWHGASIY034724, GWHGASIY000198, GWHGASIY022600, GWHGASIY028914, GWHGASIY024929, GWHGASIY040947, GWHGASIY005406, GWHGASIY022547, GWHGASIY011114, GWHGASIY022598, GWHGASIY018945, GWHGASIY016141, GWHGASIY038201, GWHGASIY041445, GWHGASIY024523

Amino acid metabolism > biosynthesis > aspartate family > aspartate-derived amino acids > methionine > salvage pathway (9):
- GWHGASIY000477
- GWHGASIY005037
- GWHGASIY013226
- GWHGASIY019029
- GWHGASIY020476
- GWHGASIY022882
- GWHGASIY024991
- GWHGASIY037829
- GWHGASIY042901

Identifier: 4.1.2.2.6
Parent bin: Amino acid metabolism > biosynthesis > aspartate family > aspartate-derived amino acids
Child terms with annotated genes: Amino acid metabolism > biosynthesis > aspartate family > aspartate-derived amino acids > methionine > transsulfuration pathway (6); Amino acid metabolism > biosynthesis > aspartate family > aspartate-derived amino acids > methionine > L-homocysteine S-methyltransferase activities (3); Amino acid metabolism > biosynthesis > aspartate family > aspartate-derived amino acids > methionine > S-methylmethionine cycle (15); Amino acid metabolism > biosynthesis > aspartate family > aspartate-derived amino acids > methionine > salvage pathway (9)
